Organism: Bos taurus

Inferred computationally, by protein orthology, from the curated human pathway; names of forms and residue numbers follow that pathway's proteins.

Steps in order:

Step 1: Passive I- efflux mediated by SLC5A8
Inputs: I- [cytosol]
Outputs: I- [extracellular region]
Catalysed by: SLC5A8 [plasma membrane], iodide channel activity
Where:
  I- = iodide
PMID: 12107270
Followed by: step 2

Step 2: Na+/I- cotransport (influx) by the Na+/I- symporter
Inputs: Na+ [extracellular region] + I- [extracellular region]
Outputs: Na+ [cytosol] + I- [cytosol]
Catalysed by: SLC5A5 [plasma membrane], sodium:iodide symporter activity
PMID: 9171822, 8806637
Followed by: step 1
Leads on, in another pathway, to: SLC26A4 exports I- to follicular lumen

Genes (sub-pathways included) (35): A0A3Q1LUW1, A0A3Q1MG98, A0A3S5ZPL9, AHCYL2, F6QPG2, SLC12A1, SLC12A2, SLC12A3, SLC12A4, SLC12A6, SLC12A7, SLC13A4, SLC17A1, SLC20A1, SLC20A2, SLC26A1, SLC26A11, SLC26A2, SLC26A3, SLC26A4, SLC26A6, SLC26A7, SLC26A9, SLC34A1, SLC34A3, SLC4A10, SLC4A2, SLC4A3, SLC4A4, SLC4A5, SLC4A7, SLC4A8, SLC4A9, SLC5A5, SLC5A8

These steps make up the pathway: SLC-mediated transport of inorganic anions
Reactome R-BTA-9958790; GO: transmembrane transport (GO:0055085)

Part of: SLC-mediated transmembrane transport
Contains the pathways:
- Sodium-coupled phosphate cotransporters
- Bicarbonate transporters
- Inorganic anion exchange by SLC26 transporters
- Cation-coupled Chloride cotransporters
- Sodium-coupled sulphate, di- and tri-carboxylate transporters

PMID: 17581921, 16955105, 12759754, 16461757, 12739168